Organism: Sporolactobacillus inulinus CASD. Proteins placed by automatic annotation (unreviewed entries).

Sub-pathway: FMN from riboflavin (ATP route)
Step 1 of 1: riboflavin kinase (EC 2.7.1.26); FAD synthase (EC 2.7.7.2). Genes: SINU_04325 (A0A0U1QQM6)
  riboflavin + ATP = FMN + ADP + H(+) [RHEA:14357]
  FMN + ATP + H(+) = FAD + diphosphate [RHEA:17237]

Pathway: FMN biosynthesis (cofactor biosynthesis) in Sporolactobacillus inulinus CASD.
